One subsystem of AGORA2 Scardovia inopinata F0304, a genome-scale metabolic model of Scardovia inopinata F0304, version 2.01: 6 reactions and 6 genes.

reaction | equation | compartment | EC | gene rule | PMID
hydroxyethylthiazole kinase | 4-Methyl-5-(2-hydroxyethyl)-thiazole + ATP → 4-Methyl-5-(2-phosphoethyl)-thiazole + ADP + H+ | cytosol | 2.7.1.50 | g.2728.peg.934 | -
thiamine-phosphate diphosphorylase | 2-Methyl-4-amino-5-hydroxymethylpyrimidine diphosphate + 4-Methyl-5-(2-phosphoethyl)-thiazole + H+ → Diphosphate + Thiamin monophosphate | cytosol | 2.5.1.3 | 641146.3.peg.1490 | -
Thiamine-phosphate diphosphorylase | 2-Methyl-4-amino-5-hydroxymethylpyrimidine diphosphate + 4-Methyl-5-[2-(phosphonooxy)ethyl]-1,3-thiazole-2-carboxylate + 2 H+ ⇌ CO2 + Diphosphate + Thiamin monophosphate | cytosol | - | 641146.3.1490_5.peg | -
hydroxymethylpyrimidine kinase (ATP) | 4-Amino-5-hydroxymethyl-2-methylpyrimidine + ATP → 4-Amino-2-methyl-5-phosphomethylpyrimidine + ADP + H+ | cytosol | 2.7.1.49 | 641146.3.peg.1159 | -
phosphomethylpyrimidine kinase | 4-Amino-2-methyl-5-phosphomethylpyrimidine + ATP → 2-Methyl-4-amino-5-hydroxymethylpyrimidine diphosphate + ADP | cytosol | 2.7.4.7 | 641146.3.1159_18.peg | -
Thiamin Pyrophosphokinase (Ec 2.7.6.2) | ATP + Thiamin → AMP + H+ + Thiamine diphosphate | cytosol | 2.7.6.2 | g.2728.peg.1040 | -

Genes: g.2728.peg.934, 641146.3.peg.1159, 641146.3.1159_18.peg, g.2728.peg.1040, 641146.3.peg.1490, 641146.3.1490_5.peg

Subsystem: Thiamine metabolism